Glycerolipid metabolism in Schizosaccharomyces pombe (part 1 of 6)
Subsystem of ecModel_batch (Yeast-Species-GEMs, ec_Schizosaccharomyces_pombe_GEM), a genome-scale metabolic model of Schizosaccharomyces pombe. It holds 632 reactions and 23 genes.

1. aldehyde dehydrogenase (2-methylbutanol, NADP) (r_0168), EC 1.1.1.-, 1.1.1.2
   2-methylbutanal + H+ + NADPH => 2-methylbutanol + NADP(+)  (cytoplasm)
   Genes: ADH7 [YCR105W] or YPR1 [YDR368W]

2. aldehyde dehydrogenase (acetaldehyde, NADP) (r_0173), EC 1.2.1.4
   acetaldehyde + H2O + NADP(+) => acetate + 2 H+ + NADPH  (cytoplasm)
   Genes: ALD6 [YPL061W]

3. aldehyde dehydrogenase (indole-3-acetaldehyde, NADP) (r_0177), EC 1.2.1.4
   H2O + indol-3-ylacetaldehyde + NADP(+) => 2 H+ + indole-3-acetate + NADPH  (cytoplasm)
   Genes: ALD6 [YPL061W]

4. aldehyde dehydrogenase (2-phenylethanol, NADP) (r_0171), EC 1.1.1.2
   H+ + NADPH + phenylacetaldehyde => 2-phenylethanol + NADP(+)  (cytoplasm)
   Genes: ADH7 [YCR105W]

5. aldehyde dehydrogenase (acetylaldehyde, NAD) (r_0174), EC 1.2.1.5
   acetaldehyde + H2O + NAD => acetate + 2 H+ + NADH  (mitochondrion)
   Genes: ALD4 [YOR374W]

6. aldehyde dehydrogenase (indole-3-acetaldehyde, NAD) (r_0176), EC 1.2.1.5
   H2O + indol-3-ylacetaldehyde + NAD => 2 H+ + indole-3-acetate + NADH  (mitochondrion)
   Genes: ALD4 [YOR374W]

7. aldehyde dehydrogenase (isoamyl alcohol, NADP) (r_0181), EC 1.1.1.2
   3-methylbutanal + H+ + NADPH => isoamylol + NADP(+)  (cytoplasm)
   Genes: ADH7 [YCR105W]

8. aldehyde dehydrogenase (isobutyl alcohol, NADP) (r_0184), EC 1.1.1.2
   H+ + isobutyraldehyde + NADPH => isobutanol + NADP(+)  (cytoplasm)
   Genes: ADH7 [YCR105W]

9. Aminobutyraldehyde dehydrogenase (r_0201), EC 1.2.1.5
   4-aminobutanal + H2O + NAD => gamma-aminobutyrate + 2 H+ + NADH  (mitochondrion)
   Genes: ALD4 [YOR374W]

10. glycerol-3-phosphatase (r_0489), EC 3.1.3.21
   glycerol 3-phosphate + H2O => glycerol + phosphate  (cytoplasm)
   Genes: GPP1 [YIL053W]

11. glycerol-3-phosphate acyltransferase (18:0), ER membrane (r_2310), EC 2.3.1.15, 2.3.1.42
   stearoyl-CoA + glycerol 3-phosphate => coenzyme A + 1-acyl-sn-glycerol 3-phosphate (18:0)  (endoplasmic reticulum membrane)
   Genes: GPT2 [YKR067W]

12. 1-acyl-sn-glycerol-3-phosphate acyltransferase (1-18:0, 2-16:1), ER membrane (No1) (r_2336No1)
   palmitoleoyl-CoA(4-) [endoplasmic reticulum membrane] + 1-acyl-sn-glycerol 3-phosphate (18:0) [endoplasmic reticulum membrane] + 8.2305e-06 prot_O42916 [cytoplasm] => coenzyme A [endoplasmic reticulum membrane] + phosphatidate (1-18:0, 2-16:1) [endoplasmic reticulum membrane]
   Genes: ALE1 [ALE1_SCHPO]

13. PA phosphatase (1-18:0, 2-16:1), ER membrane (r_2348), EC 3.1.3.4
   H2O + phosphatidate (1-18:0, 2-16:1) => phosphate + diglyceride (1-18:0, 2-16:1)  (endoplasmic reticulum membrane)
   Genes: PAH1 [NED1_SCHPO]

14. diacylglycerol acyltransferase (1-18:0, 2-16:1, 3-16:0), ER membrane (arm) (arm_r_2372)
   palmitoyl-CoA + diglyceride (1-18:0, 2-16:1) => pmet_r_2372  (endoplasmic reticulum membrane)
   Genes: ARE1 [YCR048W] or ARE2 [AREH1_SCHPO] or DGA1 [DGAT2_SCHPO]

15. diacylglycerol acyltransferase (1-18:0, 2-16:1, 3-16:0), ER membrane (No1) (r_2372No1)
   2.69e-08 prot_Q10269 [cytoplasm] + pmet_r_2372 [endoplasmic reticulum membrane] => coenzyme A [endoplasmic reticulum membrane] + triglyceride (1-18:0, 2-16:1, 3-16:0) [endoplasmic reticulum membrane]
   Genes: ARE2 [AREH1_SCHPO]

16. diacylglycerol acyltransferase (1-18:0, 2-16:1, 3-16:0), ER membrane (No2) (r_2372No2)
   0.00032051 prot_O74850 [cytoplasm] + pmet_r_2372 [endoplasmic reticulum membrane] => coenzyme A [endoplasmic reticulum membrane] + triglyceride (1-18:0, 2-16:1, 3-16:0) [endoplasmic reticulum membrane]
   Genes: DGA1 [DGAT2_SCHPO]

17. diacylglycerol acyltransferase (1-18:0, 2-16:1, 3-16:1), ER membrane (arm) (arm_r_2380)
   palmitoleoyl-CoA(4-) + diglyceride (1-18:0, 2-16:1) => pmet_r_2380  (endoplasmic reticulum membrane)
   Genes: ARE1 [YCR048W] or ARE2 [AREH1_SCHPO] or DGA1 [DGAT2_SCHPO]

18. diacylglycerol acyltransferase (1-18:0, 2-16:1, 3-16:1), ER membrane (No1) (r_2380No1)
   2.69e-08 prot_Q10269 [cytoplasm] + pmet_r_2380 [endoplasmic reticulum membrane] => coenzyme A [endoplasmic reticulum membrane] + triglyceride (1-18:0, 2-16:1, 3-16:1) [endoplasmic reticulum membrane]
   Genes: ARE2 [AREH1_SCHPO]

19. PE (1-16:0, 2-16:1) diacylglycerol (1-18:0, 2-16:1) acyltransferase, ER membrane (reversible) (No1) (r_2900_REVNo1)
   triglyceride (1-18:0, 2-16:1, 3-16:1) [endoplasmic reticulum membrane] + 1-acylglycerophosphoethanolamine (16:0) [endoplasmic reticulum membrane] + 0.080221 prot_O94680 [cytoplasm] => diglyceride (1-18:0, 2-16:1) [endoplasmic reticulum membrane] + phosphatidylethanolamine (1-16:0, 2-16:1) [endoplasmic reticulum membrane]
   Genes: LRO1 [PDAT_SCHPO]

20. diacylglycerol acyltransferase (1-18:0, 2-16:1, 3-18:0), ER membrane (arm) (arm_r_2388)
   stearoyl-CoA + diglyceride (1-18:0, 2-16:1) => pmet_r_2388  (endoplasmic reticulum membrane)
   Genes: ARE1 [YCR048W] or ARE2 [AREH1_SCHPO] or DGA1 [DGAT2_SCHPO]

21. diacylglycerol acyltransferase (1-18:0, 2-16:1, 3-18:0), ER membrane (No1) (r_2388No1)
   2.69e-08 prot_Q10269 [cytoplasm] + pmet_r_2388 [endoplasmic reticulum membrane] => coenzyme A [endoplasmic reticulum membrane] + triglyceride (1-18:0, 2-16:1, 3-18:0) [endoplasmic reticulum membrane]
   Genes: ARE2 [AREH1_SCHPO]

22. diacylglycerol acyltransferase (1-18:0, 2-16:1, 3-18:0), ER membrane (No2) (r_2388No2)
   0.00032051 prot_O74850 [cytoplasm] + pmet_r_2388 [endoplasmic reticulum membrane] => coenzyme A [endoplasmic reticulum membrane] + triglyceride (1-18:0, 2-16:1, 3-18:0) [endoplasmic reticulum membrane]
   Genes: DGA1 [DGAT2_SCHPO]

23. diacylglycerol acyltransferase (1-18:0, 2-16:1, 3-18:1), ER membrane (arm) (arm_r_2396)
   oleoyl-CoA + diglyceride (1-18:0, 2-16:1) => pmet_r_2396  (endoplasmic reticulum membrane)
   Genes: ARE1 [YCR048W] or ARE2 [AREH1_SCHPO] or DGA1 [DGAT2_SCHPO]

24. diacylglycerol acyltransferase (1-18:0, 2-16:1, 3-18:1), ER membrane (No1) (r_2396No1)
   2.69e-08 prot_Q10269 [cytoplasm] + pmet_r_2396 [endoplasmic reticulum membrane] => coenzyme A [endoplasmic reticulum membrane] + triglyceride (1-18:0, 2-16:1, 3-18:1) [endoplasmic reticulum membrane]
   Genes: ARE2 [AREH1_SCHPO]

25. PE (1-16:0, 2-18:1) diacylglycerol (1-18:0, 2-16:1) acyltransferase, ER membrane (reversible) (No1) (r_2904_REVNo1)
   triglyceride (1-18:0, 2-16:1, 3-18:1) [endoplasmic reticulum membrane] + 1-acylglycerophosphoethanolamine (16:0) [endoplasmic reticulum membrane] + 0.080221 prot_O94680 [cytoplasm] => diglyceride (1-18:0, 2-16:1) [endoplasmic reticulum membrane] + phosphatidylethanolamine (1-16:0, 2-18:1) [endoplasmic reticulum membrane]
   Genes: LRO1 [PDAT_SCHPO]

26. PE (1-16:0, 2-16:1) diacylglycerol (1-18:0, 2-16:1) acyltransferase, ER membrane (No1) (r_2900No1)
   diglyceride (1-18:0, 2-16:1) [endoplasmic reticulum membrane] + phosphatidylethanolamine (1-16:0, 2-16:1) [endoplasmic reticulum membrane] + 0.080221 prot_O94680 [cytoplasm] => triglyceride (1-18:0, 2-16:1, 3-16:1) [endoplasmic reticulum membrane] + 1-acylglycerophosphoethanolamine (16:0) [endoplasmic reticulum membrane]
   Genes: LRO1 [PDAT_SCHPO]

27. PE (1-16:1, 2-16:1) diacylglycerol (1-18:0, 2-16:1) acyltransferase, ER membrane (reversible) (No1) (r_2901_REVNo1)
   triglyceride (1-18:0, 2-16:1, 3-16:1) [endoplasmic reticulum membrane] + 1-acylglycerophosphoethanolamine (16:1) [endoplasmic reticulum membrane] + 0.080221 prot_O94680 [cytoplasm] => diglyceride (1-18:0, 2-16:1) [endoplasmic reticulum membrane] + phosphatidylethanolamine (1-16:1, 2-16:1) [endoplasmic reticulum membrane]
   Genes: LRO1 [PDAT_SCHPO]

28. PE (1-16:1, 2-16:1) diacylglycerol (1-18:0, 2-16:1) acyltransferase, ER membrane (No1) (r_2901No1)
   diglyceride (1-18:0, 2-16:1) [endoplasmic reticulum membrane] + phosphatidylethanolamine (1-16:1, 2-16:1) [endoplasmic reticulum membrane] + 0.080221 prot_O94680 [cytoplasm] => triglyceride (1-18:0, 2-16:1, 3-16:1) [endoplasmic reticulum membrane] + 1-acylglycerophosphoethanolamine (16:1) [endoplasmic reticulum membrane]
   Genes: LRO1 [PDAT_SCHPO]

29. PE (1-18:0, 2-16:1) diacylglycerol (1-18:0, 2-16:1) acyltransferase, ER membrane (reversible) (No1) (r_2902_REVNo1)
   triglyceride (1-18:0, 2-16:1, 3-16:1) [endoplasmic reticulum membrane] + 1-acylglycerophosphoethanolamine (18:0) [endoplasmic reticulum membrane] + 0.080221 prot_O94680 [cytoplasm] => diglyceride (1-18:0, 2-16:1) [endoplasmic reticulum membrane] + phosphatidylethanolamine (1-18:0, 2-16:1) [endoplasmic reticulum membrane]
   Genes: LRO1 [PDAT_SCHPO]

30. PE (1-18:0, 2-16:1) diacylglycerol (1-18:0, 2-16:1) acyltransferase, ER membrane (No1) (r_2902No1)
   diglyceride (1-18:0, 2-16:1) [endoplasmic reticulum membrane] + phosphatidylethanolamine (1-18:0, 2-16:1) [endoplasmic reticulum membrane] + 0.080221 prot_O94680 [cytoplasm] => triglyceride (1-18:0, 2-16:1, 3-16:1) [endoplasmic reticulum membrane] + 1-acylglycerophosphoethanolamine (18:0) [endoplasmic reticulum membrane]
   Genes: LRO1 [PDAT_SCHPO]

31. PE (1-18:1, 2-16:1) diacylglycerol (1-18:0, 2-16:1) acyltransferase, ER membrane (reversible) (No1) (r_2903_REVNo1)
   triglyceride (1-18:0, 2-16:1, 3-16:1) [endoplasmic reticulum membrane] + 1-acylglycerophosphoethanolamine (18:1) [endoplasmic reticulum membrane] + 0.080221 prot_O94680 [cytoplasm] => diglyceride (1-18:0, 2-16:1) [endoplasmic reticulum membrane] + phosphatidylethanolamine (1-18:1, 2-16:1) [endoplasmic reticulum membrane]
   Genes: LRO1 [PDAT_SCHPO]

32. PE (1-18:1, 2-16:1) diacylglycerol (1-18:0, 2-16:1) acyltransferase, ER membrane (No1) (r_2903No1)
   diglyceride (1-18:0, 2-16:1) [endoplasmic reticulum membrane] + phosphatidylethanolamine (1-18:1, 2-16:1) [endoplasmic reticulum membrane] + 0.080221 prot_O94680 [cytoplasm] => triglyceride (1-18:0, 2-16:1, 3-16:1) [endoplasmic reticulum membrane] + 1-acylglycerophosphoethanolamine (18:1) [endoplasmic reticulum membrane]
   Genes: LRO1 [PDAT_SCHPO]

33. PC (1-16:0, 2-16:1) diacylglycerol (1-18:0, 2-16:1) acyltransferase, ER membrane (reversible) (No1) (r_2964_REVNo1)
   triglyceride (1-18:0, 2-16:1, 3-16:1) [endoplasmic reticulum membrane] + 1-acylglycerophosphocholine (16:0) [endoplasmic reticulum membrane] + 0.080221 prot_O94680 [cytoplasm] => diglyceride (1-18:0, 2-16:1) [endoplasmic reticulum membrane] + phosphatidylcholine (1-16:0, 2-16:1) [endoplasmic reticulum membrane]
   Genes: LRO1 [PDAT_SCHPO]

34. PE (1-16:0, 2-18:1) diacylglycerol (1-18:0, 2-16:1) acyltransferase, ER membrane (No1) (r_2904No1)
   diglyceride (1-18:0, 2-16:1) [endoplasmic reticulum membrane] + phosphatidylethanolamine (1-16:0, 2-18:1) [endoplasmic reticulum membrane] + 0.080221 prot_O94680 [cytoplasm] => triglyceride (1-18:0, 2-16:1, 3-18:1) [endoplasmic reticulum membrane] + 1-acylglycerophosphoethanolamine (16:0) [endoplasmic reticulum membrane]
   Genes: LRO1 [PDAT_SCHPO]

35. PE (1-16:1, 2-18:1) diacylglycerol (1-18:0, 2-16:1) acyltransferase, ER membrane (reversible) (No1) (r_2905_REVNo1)
   triglyceride (1-18:0, 2-16:1, 3-18:1) [endoplasmic reticulum membrane] + 1-acylglycerophosphoethanolamine (16:1) [endoplasmic reticulum membrane] + 0.080221 prot_O94680 [cytoplasm] => diglyceride (1-18:0, 2-16:1) [endoplasmic reticulum membrane] + phosphatidylethanolamine (1-16:1, 2-18:1) [endoplasmic reticulum membrane]
   Genes: LRO1 [PDAT_SCHPO]

36. PE (1-16:1, 2-18:1) diacylglycerol (1-18:0, 2-16:1) acyltransferase, ER membrane (No1) (r_2905No1)
   diglyceride (1-18:0, 2-16:1) [endoplasmic reticulum membrane] + phosphatidylethanolamine (1-16:1, 2-18:1) [endoplasmic reticulum membrane] + 0.080221 prot_O94680 [cytoplasm] => triglyceride (1-18:0, 2-16:1, 3-18:1) [endoplasmic reticulum membrane] + 1-acylglycerophosphoethanolamine (16:1) [endoplasmic reticulum membrane]
   Genes: LRO1 [PDAT_SCHPO]

37. PE (1-18:0, 2-18:1) diacylglycerol (1-18:0, 2-16:1) acyltransferase, ER membrane (reversible) (No1) (r_2906_REVNo1)
   triglyceride (1-18:0, 2-16:1, 3-18:1) [endoplasmic reticulum membrane] + 1-acylglycerophosphoethanolamine (18:0) [endoplasmic reticulum membrane] + 0.080221 prot_O94680 [cytoplasm] => diglyceride (1-18:0, 2-16:1) [endoplasmic reticulum membrane] + phosphatidylethanolamine (1-18:0, 2-18:1) [endoplasmic reticulum membrane]
   Genes: LRO1 [PDAT_SCHPO]

38. PE (1-18:0, 2-18:1) diacylglycerol (1-18:0, 2-16:1) acyltransferase, ER membrane (No1) (r_2906No1)
   diglyceride (1-18:0, 2-16:1) [endoplasmic reticulum membrane] + phosphatidylethanolamine (1-18:0, 2-18:1) [endoplasmic reticulum membrane] + 0.080221 prot_O94680 [cytoplasm] => triglyceride (1-18:0, 2-16:1, 3-18:1) [endoplasmic reticulum membrane] + 1-acylglycerophosphoethanolamine (18:0) [endoplasmic reticulum membrane]
   Genes: LRO1 [PDAT_SCHPO]

39. PE (1-18:1, 2-18:1) diacylglycerol (1-18:0, 2-16:1) acyltransferase, ER membrane (reversible) (No1) (r_2907_REVNo1)
   triglyceride (1-18:0, 2-16:1, 3-18:1) [endoplasmic reticulum membrane] + 1-acylglycerophosphoethanolamine (18:1) [endoplasmic reticulum membrane] + 0.080221 prot_O94680 [cytoplasm] => diglyceride (1-18:0, 2-16:1) [endoplasmic reticulum membrane] + phosphatidylethanolamine (1-18:1, 2-18:1) [endoplasmic reticulum membrane]
   Genes: LRO1 [PDAT_SCHPO]

40. PE (1-18:1, 2-18:1) diacylglycerol (1-18:0, 2-16:1) acyltransferase, ER membrane (No1) (r_2907No1)
   diglyceride (1-18:0, 2-16:1) [endoplasmic reticulum membrane] + phosphatidylethanolamine (1-18:1, 2-18:1) [endoplasmic reticulum membrane] + 0.080221 prot_O94680 [cytoplasm] => triglyceride (1-18:0, 2-16:1, 3-18:1) [endoplasmic reticulum membrane] + 1-acylglycerophosphoethanolamine (18:1) [endoplasmic reticulum membrane]
   Genes: LRO1 [PDAT_SCHPO]

41. PC (1-16:0, 2-18:1) diacylglycerol (1-18:0, 2-16:1) acyltransferase, ER membrane (reversible) (No1) (r_2968_REVNo1)
   triglyceride (1-18:0, 2-16:1, 3-18:1) [endoplasmic reticulum membrane] + 1-acylglycerophosphocholine (16:0) [endoplasmic reticulum membrane] + 0.080221 prot_O94680 [cytoplasm] => diglyceride (1-18:0, 2-16:1) [endoplasmic reticulum membrane] + phosphatidylcholine (1-16:0, 2-18:1) [endoplasmic reticulum membrane]
   Genes: LRO1 [PDAT_SCHPO]

42. PC (1-16:0, 2-16:1) diacylglycerol (1-18:0, 2-16:1) acyltransferase, ER membrane (No1) (r_2964No1)
   diglyceride (1-18:0, 2-16:1) [endoplasmic reticulum membrane] + phosphatidylcholine (1-16:0, 2-16:1) [endoplasmic reticulum membrane] + 0.080221 prot_O94680 [cytoplasm] => triglyceride (1-18:0, 2-16:1, 3-16:1) [endoplasmic reticulum membrane] + 1-acylglycerophosphocholine (16:0) [endoplasmic reticulum membrane]
   Genes: LRO1 [PDAT_SCHPO]

43. PC (1-16:1, 2-16:1) diacylglycerol (1-18:0, 2-16:1) acyltransferase, ER membrane (reversible) (No1) (r_2965_REVNo1)
   triglyceride (1-18:0, 2-16:1, 3-16:1) [endoplasmic reticulum membrane] + 1-acylglycerophosphocholine (16:1) [endoplasmic reticulum membrane] + 0.080221 prot_O94680 [cytoplasm] => diglyceride (1-18:0, 2-16:1) [endoplasmic reticulum membrane] + phosphatidylcholine (1-16:1, 2-16:1) [endoplasmic reticulum membrane]
   Genes: LRO1 [PDAT_SCHPO]

44. PC (1-16:1, 2-16:1) diacylglycerol (1-18:0, 2-16:1) acyltransferase, ER membrane (No1) (r_2965No1)
   diglyceride (1-18:0, 2-16:1) [endoplasmic reticulum membrane] + phosphatidylcholine (1-16:1, 2-16:1) [endoplasmic reticulum membrane] + 0.080221 prot_O94680 [cytoplasm] => triglyceride (1-18:0, 2-16:1, 3-16:1) [endoplasmic reticulum membrane] + 1-acylglycerophosphocholine (16:1) [endoplasmic reticulum membrane]
   Genes: LRO1 [PDAT_SCHPO]

45. PC (1-18:0, 2-16:1) diacylglycerol (1-18:0, 2-16:1) acyltransferase, ER membrane (reversible) (No1) (r_2966_REVNo1)
   triglyceride (1-18:0, 2-16:1, 3-16:1) [endoplasmic reticulum membrane] + 1-acylglycerophosphocholine (18:0) [endoplasmic reticulum membrane] + 0.080221 prot_O94680 [cytoplasm] => diglyceride (1-18:0, 2-16:1) [endoplasmic reticulum membrane] + phosphatidylcholine (1-18:0, 2-16:1) [endoplasmic reticulum membrane]
   Genes: LRO1 [PDAT_SCHPO]

46. PC (1-18:0, 2-16:1) diacylglycerol (1-18:0, 2-16:1) acyltransferase, ER membrane (No1) (r_2966No1)
   diglyceride (1-18:0, 2-16:1) [endoplasmic reticulum membrane] + phosphatidylcholine (1-18:0, 2-16:1) [endoplasmic reticulum membrane] + 0.080221 prot_O94680 [cytoplasm] => triglyceride (1-18:0, 2-16:1, 3-16:1) [endoplasmic reticulum membrane] + 1-acylglycerophosphocholine (18:0) [endoplasmic reticulum membrane]
   Genes: LRO1 [PDAT_SCHPO]

47. PC (1-18:1, 2-16:1) diacylglycerol (1-18:0, 2-16:1) acyltransferase, ER membrane (reversible) (No1) (r_2967_REVNo1)
   triglyceride (1-18:0, 2-16:1, 3-16:1) [endoplasmic reticulum membrane] + 1-acylglycerophosphocholine (18:1) [endoplasmic reticulum membrane] + 0.080221 prot_O94680 [cytoplasm] => diglyceride (1-18:0, 2-16:1) [endoplasmic reticulum membrane] + phosphatidylcholine (1-18:1, 2-16:1) [endoplasmic reticulum membrane]
   Genes: LRO1 [PDAT_SCHPO]

48. PC (1-18:1, 2-16:1) diacylglycerol (1-18:0, 2-16:1) acyltransferase, ER membrane (No1) (r_2967No1)
   diglyceride (1-18:0, 2-16:1) [endoplasmic reticulum membrane] + phosphatidylcholine (1-18:1, 2-16:1) [endoplasmic reticulum membrane] + 0.080221 prot_O94680 [cytoplasm] => triglyceride (1-18:0, 2-16:1, 3-16:1) [endoplasmic reticulum membrane] + 1-acylglycerophosphocholine (18:1) [endoplasmic reticulum membrane]
   Genes: LRO1 [PDAT_SCHPO]

49. PC (1-18:1, 2-16:1) diacylglycerol (1-16:0, 2-16:1) acyltransferase, ER membrane (reversible) (No1) (r_2951_REVNo1)
   triglyceride (1-16:0, 2-16:1, 3-16:1) [endoplasmic reticulum membrane] + 1-acylglycerophosphocholine (18:1) [endoplasmic reticulum membrane] + 0.080221 prot_O94680 [cytoplasm] => diglyceride (1-16:0, 2-16:1) [endoplasmic reticulum membrane] + phosphatidylcholine (1-18:1, 2-16:1) [endoplasmic reticulum membrane]
   Genes: LRO1 [PDAT_SCHPO]

50. diacylglycerol acyltransferase (1-16:0, 2-16:1, 3-16:0), ER membrane (arm) (arm_r_2368)
   palmitoyl-CoA + diglyceride (1-16:0, 2-16:1) => pmet_r_2368  (endoplasmic reticulum membrane)
   Genes: ARE1 [YCR048W] or ARE2 [AREH1_SCHPO] or DGA1 [DGAT2_SCHPO]

51. diacylglycerol acyltransferase (1-16:0, 2-16:1, 3-16:0), ER membrane (No1) (r_2368No1)
   2.69e-08 prot_Q10269 [cytoplasm] + pmet_r_2368 [endoplasmic reticulum membrane] => coenzyme A [endoplasmic reticulum membrane] + triglyceride (1-16:0, 2-16:1, 3-16:0) [endoplasmic reticulum membrane]
   Genes: ARE2 [AREH1_SCHPO]

52. diacylglycerol acyltransferase (1-16:0, 2-16:1, 3-16:0), ER membrane (No2) (r_2368No2)
   pmet_r_2368 [endoplasmic reticulum membrane] + 0.00032051 prot_O74850 [cytoplasm] => coenzyme A [endoplasmic reticulum membrane] + triglyceride (1-16:0, 2-16:1, 3-16:0) [endoplasmic reticulum membrane]
   Genes: DGA1 [DGAT2_SCHPO]

53. diacylglycerol acyltransferase (1-16:0, 2-16:1, 3-16:1), ER membrane (arm) (arm_r_2376)
   palmitoleoyl-CoA(4-) + diglyceride (1-16:0, 2-16:1) => pmet_r_2376  (endoplasmic reticulum membrane)
   Genes: ARE1 [YCR048W] or ARE2 [AREH1_SCHPO] or DGA1 [DGAT2_SCHPO]

54. diacylglycerol acyltransferase (1-16:0, 2-16:1, 3-16:1), ER membrane (No1) (r_2376No1)
   2.69e-08 prot_Q10269 [cytoplasm] + pmet_r_2376 [endoplasmic reticulum membrane] => coenzyme A [endoplasmic reticulum membrane] + triglyceride (1-16:0, 2-16:1, 3-16:1) [endoplasmic reticulum membrane]
   Genes: ARE2 [AREH1_SCHPO]

55. PE (1-16:0, 2-16:1) diacylglycerol (1-16:0, 2-16:1) acyltransferase, ER membrane (reversible) (No1) (r_2884_REVNo1)
   triglyceride (1-16:0, 2-16:1, 3-16:1) [endoplasmic reticulum membrane] + 1-acylglycerophosphoethanolamine (16:0) [endoplasmic reticulum membrane] + 0.080221 prot_O94680 [cytoplasm] => diglyceride (1-16:0, 2-16:1) [endoplasmic reticulum membrane] + phosphatidylethanolamine (1-16:0, 2-16:1) [endoplasmic reticulum membrane]
   Genes: LRO1 [PDAT_SCHPO]

56. diacylglycerol acyltransferase (1-16:0, 2-16:1, 3-18:0), ER membrane (arm) (arm_r_2384)
   stearoyl-CoA + diglyceride (1-16:0, 2-16:1) => pmet_r_2384  (endoplasmic reticulum membrane)
   Genes: ARE1 [YCR048W] or ARE2 [AREH1_SCHPO] or DGA1 [DGAT2_SCHPO]

57. diacylglycerol acyltransferase (1-16:0, 2-16:1, 3-18:0), ER membrane (No1) (r_2384No1)
   2.69e-08 prot_Q10269 [cytoplasm] + pmet_r_2384 [endoplasmic reticulum membrane] => coenzyme A [endoplasmic reticulum membrane] + triglyceride (1-16:0, 2-16:1, 3-18:0) [endoplasmic reticulum membrane]
   Genes: ARE2 [AREH1_SCHPO]

58. diacylglycerol acyltransferase (1-16:0, 2-16:1, 3-18:0), ER membrane (No2) (r_2384No2)
   0.00032051 prot_O74850 [cytoplasm] + pmet_r_2384 [endoplasmic reticulum membrane] => coenzyme A [endoplasmic reticulum membrane] + triglyceride (1-16:0, 2-16:1, 3-18:0) [endoplasmic reticulum membrane]
   Genes: DGA1 [DGAT2_SCHPO]

59. diacylglycerol acyltransferase (1-16:0, 2-16:1, 3-18:1), ER membrane (arm) (arm_r_2392)
   oleoyl-CoA + diglyceride (1-16:0, 2-16:1) => pmet_r_2392  (endoplasmic reticulum membrane)
   Genes: ARE1 [YCR048W] or ARE2 [AREH1_SCHPO] or DGA1 [DGAT2_SCHPO]

60. diacylglycerol acyltransferase (1-16:0, 2-16:1, 3-18:1), ER membrane (No1) (r_2392No1)
   2.69e-08 prot_Q10269 [cytoplasm] + pmet_r_2392 [endoplasmic reticulum membrane] => coenzyme A [endoplasmic reticulum membrane] + triglyceride (1-16:0, 2-16:1, 3-18:1) [endoplasmic reticulum membrane]
   Genes: ARE2 [AREH1_SCHPO]

61. PE (1-16:0, 2-18:1) diacylglycerol (1-16:0, 2-16:1) acyltransferase, ER membrane (reversible) (No1) (r_2888_REVNo1)
   triglyceride (1-16:0, 2-16:1, 3-18:1) [endoplasmic reticulum membrane] + 1-acylglycerophosphoethanolamine (16:0) [endoplasmic reticulum membrane] + 0.080221 prot_O94680 [cytoplasm] => diglyceride (1-16:0, 2-16:1) [endoplasmic reticulum membrane] + phosphatidylethanolamine (1-16:0, 2-18:1) [endoplasmic reticulum membrane]
   Genes: LRO1 [PDAT_SCHPO]

62. PE (1-16:0, 2-16:1) diacylglycerol (1-16:0, 2-16:1) acyltransferase, ER membrane (No1) (r_2884No1)
   diglyceride (1-16:0, 2-16:1) [endoplasmic reticulum membrane] + phosphatidylethanolamine (1-16:0, 2-16:1) [endoplasmic reticulum membrane] + 0.080221 prot_O94680 [cytoplasm] => triglyceride (1-16:0, 2-16:1, 3-16:1) [endoplasmic reticulum membrane] + 1-acylglycerophosphoethanolamine (16:0) [endoplasmic reticulum membrane]
   Genes: LRO1 [PDAT_SCHPO]

63. PE (1-16:1, 2-16:1) diacylglycerol (1-16:0, 2-16:1) acyltransferase, ER membrane (reversible) (No1) (r_2885_REVNo1)
   triglyceride (1-16:0, 2-16:1, 3-16:1) [endoplasmic reticulum membrane] + 1-acylglycerophosphoethanolamine (16:1) [endoplasmic reticulum membrane] + 0.080221 prot_O94680 [cytoplasm] => diglyceride (1-16:0, 2-16:1) [endoplasmic reticulum membrane] + phosphatidylethanolamine (1-16:1, 2-16:1) [endoplasmic reticulum membrane]
   Genes: LRO1 [PDAT_SCHPO]

64. PE (1-16:1, 2-16:1) diacylglycerol (1-16:0, 2-16:1) acyltransferase, ER membrane (No1) (r_2885No1)
   diglyceride (1-16:0, 2-16:1) [endoplasmic reticulum membrane] + phosphatidylethanolamine (1-16:1, 2-16:1) [endoplasmic reticulum membrane] + 0.080221 prot_O94680 [cytoplasm] => triglyceride (1-16:0, 2-16:1, 3-16:1) [endoplasmic reticulum membrane] + 1-acylglycerophosphoethanolamine (16:1) [endoplasmic reticulum membrane]
   Genes: LRO1 [PDAT_SCHPO]

65. PE (1-18:0, 2-16:1) diacylglycerol (1-16:0, 2-16:1) acyltransferase, ER membrane (reversible) (No1) (r_2886_REVNo1)
   triglyceride (1-16:0, 2-16:1, 3-16:1) [endoplasmic reticulum membrane] + 1-acylglycerophosphoethanolamine (18:0) [endoplasmic reticulum membrane] + 0.080221 prot_O94680 [cytoplasm] => diglyceride (1-16:0, 2-16:1) [endoplasmic reticulum membrane] + phosphatidylethanolamine (1-18:0, 2-16:1) [endoplasmic reticulum membrane]
   Genes: LRO1 [PDAT_SCHPO]

66. PE (1-18:0, 2-16:1) diacylglycerol (1-16:0, 2-16:1) acyltransferase, ER membrane (No1) (r_2886No1)
   diglyceride (1-16:0, 2-16:1) [endoplasmic reticulum membrane] + phosphatidylethanolamine (1-18:0, 2-16:1) [endoplasmic reticulum membrane] + 0.080221 prot_O94680 [cytoplasm] => triglyceride (1-16:0, 2-16:1, 3-16:1) [endoplasmic reticulum membrane] + 1-acylglycerophosphoethanolamine (18:0) [endoplasmic reticulum membrane]
   Genes: LRO1 [PDAT_SCHPO]

67. PE (1-18:1, 2-16:1) diacylglycerol (1-16:0, 2-16:1) acyltransferase, ER membrane (reversible) (No1) (r_2887_REVNo1)
   triglyceride (1-16:0, 2-16:1, 3-16:1) [endoplasmic reticulum membrane] + 1-acylglycerophosphoethanolamine (18:1) [endoplasmic reticulum membrane] + 0.080221 prot_O94680 [cytoplasm] => diglyceride (1-16:0, 2-16:1) [endoplasmic reticulum membrane] + phosphatidylethanolamine (1-18:1, 2-16:1) [endoplasmic reticulum membrane]
   Genes: LRO1 [PDAT_SCHPO]

68. PE (1-18:1, 2-16:1) diacylglycerol (1-16:0, 2-16:1) acyltransferase, ER membrane (No1) (r_2887No1)
   diglyceride (1-16:0, 2-16:1) [endoplasmic reticulum membrane] + phosphatidylethanolamine (1-18:1, 2-16:1) [endoplasmic reticulum membrane] + 0.080221 prot_O94680 [cytoplasm] => triglyceride (1-16:0, 2-16:1, 3-16:1) [endoplasmic reticulum membrane] + 1-acylglycerophosphoethanolamine (18:1) [endoplasmic reticulum membrane]
   Genes: LRO1 [PDAT_SCHPO]

69. PC (1-16:0, 2-16:1) diacylglycerol (1-16:0, 2-16:1) acyltransferase, ER membrane (reversible) (No1) (r_2948_REVNo1)
   triglyceride (1-16:0, 2-16:1, 3-16:1) [endoplasmic reticulum membrane] + 1-acylglycerophosphocholine (16:0) [endoplasmic reticulum membrane] + 0.080221 prot_O94680 [cytoplasm] => diglyceride (1-16:0, 2-16:1) [endoplasmic reticulum membrane] + phosphatidylcholine (1-16:0, 2-16:1) [endoplasmic reticulum membrane]
   Genes: LRO1 [PDAT_SCHPO]

70. PE (1-16:0, 2-18:1) diacylglycerol (1-16:0, 2-16:1) acyltransferase, ER membrane (No1) (r_2888No1)
   diglyceride (1-16:0, 2-16:1) [endoplasmic reticulum membrane] + phosphatidylethanolamine (1-16:0, 2-18:1) [endoplasmic reticulum membrane] + 0.080221 prot_O94680 [cytoplasm] => triglyceride (1-16:0, 2-16:1, 3-18:1) [endoplasmic reticulum membrane] + 1-acylglycerophosphoethanolamine (16:0) [endoplasmic reticulum membrane]
   Genes: LRO1 [PDAT_SCHPO]

71. PE (1-16:1, 2-18:1) diacylglycerol (1-16:0, 2-16:1) acyltransferase, ER membrane (reversible) (No1) (r_2889_REVNo1)
   triglyceride (1-16:0, 2-16:1, 3-18:1) [endoplasmic reticulum membrane] + 1-acylglycerophosphoethanolamine (16:1) [endoplasmic reticulum membrane] + 0.080221 prot_O94680 [cytoplasm] => diglyceride (1-16:0, 2-16:1) [endoplasmic reticulum membrane] + phosphatidylethanolamine (1-16:1, 2-18:1) [endoplasmic reticulum membrane]
   Genes: LRO1 [PDAT_SCHPO]

72. PE (1-16:1, 2-18:1) diacylglycerol (1-16:0, 2-16:1) acyltransferase, ER membrane (No1) (r_2889No1)
   diglyceride (1-16:0, 2-16:1) [endoplasmic reticulum membrane] + phosphatidylethanolamine (1-16:1, 2-18:1) [endoplasmic reticulum membrane] + 0.080221 prot_O94680 [cytoplasm] => triglyceride (1-16:0, 2-16:1, 3-18:1) [endoplasmic reticulum membrane] + 1-acylglycerophosphoethanolamine (16:1) [endoplasmic reticulum membrane]
   Genes: LRO1 [PDAT_SCHPO]

73. PE (1-18:0, 2-18:1) diacylglycerol (1-16:0, 2-16:1) acyltransferase, ER membrane (reversible) (No1) (r_2890_REVNo1)
   triglyceride (1-16:0, 2-16:1, 3-18:1) [endoplasmic reticulum membrane] + 1-acylglycerophosphoethanolamine (18:0) [endoplasmic reticulum membrane] + 0.080221 prot_O94680 [cytoplasm] => diglyceride (1-16:0, 2-16:1) [endoplasmic reticulum membrane] + phosphatidylethanolamine (1-18:0, 2-18:1) [endoplasmic reticulum membrane]
   Genes: LRO1 [PDAT_SCHPO]

74. PE (1-18:0, 2-18:1) diacylglycerol (1-16:0, 2-16:1) acyltransferase, ER membrane (No1) (r_2890No1)
   diglyceride (1-16:0, 2-16:1) [endoplasmic reticulum membrane] + phosphatidylethanolamine (1-18:0, 2-18:1) [endoplasmic reticulum membrane] + 0.080221 prot_O94680 [cytoplasm] => triglyceride (1-16:0, 2-16:1, 3-18:1) [endoplasmic reticulum membrane] + 1-acylglycerophosphoethanolamine (18:0) [endoplasmic reticulum membrane]
   Genes: LRO1 [PDAT_SCHPO]

75. PE (1-18:1, 2-18:1) diacylglycerol (1-16:0, 2-16:1) acyltransferase, ER membrane (reversible) (No1) (r_2891_REVNo1)
   triglyceride (1-16:0, 2-16:1, 3-18:1) [endoplasmic reticulum membrane] + 1-acylglycerophosphoethanolamine (18:1) [endoplasmic reticulum membrane] + 0.080221 prot_O94680 [cytoplasm] => diglyceride (1-16:0, 2-16:1) [endoplasmic reticulum membrane] + phosphatidylethanolamine (1-18:1, 2-18:1) [endoplasmic reticulum membrane]
   Genes: LRO1 [PDAT_SCHPO]

76. PE (1-18:1, 2-18:1) diacylglycerol (1-16:0, 2-16:1) acyltransferase, ER membrane (No1) (r_2891No1)
   diglyceride (1-16:0, 2-16:1) [endoplasmic reticulum membrane] + phosphatidylethanolamine (1-18:1, 2-18:1) [endoplasmic reticulum membrane] + 0.080221 prot_O94680 [cytoplasm] => triglyceride (1-16:0, 2-16:1, 3-18:1) [endoplasmic reticulum membrane] + 1-acylglycerophosphoethanolamine (18:1) [endoplasmic reticulum membrane]
   Genes: LRO1 [PDAT_SCHPO]

77. PC (1-16:0, 2-18:1) diacylglycerol (1-16:0, 2-16:1) acyltransferase, ER membrane (reversible) (No1) (r_2952_REVNo1)
   triglyceride (1-16:0, 2-16:1, 3-18:1) [endoplasmic reticulum membrane] + 1-acylglycerophosphocholine (16:0) [endoplasmic reticulum membrane] + 0.080221 prot_O94680 [cytoplasm] => diglyceride (1-16:0, 2-16:1) [endoplasmic reticulum membrane] + phosphatidylcholine (1-16:0, 2-18:1) [endoplasmic reticulum membrane]
   Genes: LRO1 [PDAT_SCHPO]

78. PC (1-16:0, 2-16:1) diacylglycerol (1-16:0, 2-16:1) acyltransferase, ER membrane (No1) (r_2948No1)
   diglyceride (1-16:0, 2-16:1) [endoplasmic reticulum membrane] + phosphatidylcholine (1-16:0, 2-16:1) [endoplasmic reticulum membrane] + 0.080221 prot_O94680 [cytoplasm] => triglyceride (1-16:0, 2-16:1, 3-16:1) [endoplasmic reticulum membrane] + 1-acylglycerophosphocholine (16:0) [endoplasmic reticulum membrane]
   Genes: LRO1 [PDAT_SCHPO]

79. PC (1-16:1, 2-16:1) diacylglycerol (1-16:0, 2-16:1) acyltransferase, ER membrane (reversible) (No1) (r_2949_REVNo1)
   triglyceride (1-16:0, 2-16:1, 3-16:1) [endoplasmic reticulum membrane] + 1-acylglycerophosphocholine (16:1) [endoplasmic reticulum membrane] + 0.080221 prot_O94680 [cytoplasm] => diglyceride (1-16:0, 2-16:1) [endoplasmic reticulum membrane] + phosphatidylcholine (1-16:1, 2-16:1) [endoplasmic reticulum membrane]
   Genes: LRO1 [PDAT_SCHPO]

80. PC (1-16:1, 2-16:1) diacylglycerol (1-16:0, 2-16:1) acyltransferase, ER membrane (No1) (r_2949No1)
   diglyceride (1-16:0, 2-16:1) [endoplasmic reticulum membrane] + phosphatidylcholine (1-16:1, 2-16:1) [endoplasmic reticulum membrane] + 0.080221 prot_O94680 [cytoplasm] => triglyceride (1-16:0, 2-16:1, 3-16:1) [endoplasmic reticulum membrane] + 1-acylglycerophosphocholine (16:1) [endoplasmic reticulum membrane]
   Genes: LRO1 [PDAT_SCHPO]

81. PC (1-18:0, 2-16:1) diacylglycerol (1-16:0, 2-16:1) acyltransferase, ER membrane (reversible) (No1) (r_2950_REVNo1)
   triglyceride (1-16:0, 2-16:1, 3-16:1) [endoplasmic reticulum membrane] + 1-acylglycerophosphocholine (18:0) [endoplasmic reticulum membrane] + 0.080221 prot_O94680 [cytoplasm] => diglyceride (1-16:0, 2-16:1) [endoplasmic reticulum membrane] + phosphatidylcholine (1-18:0, 2-16:1) [endoplasmic reticulum membrane]
   Genes: LRO1 [PDAT_SCHPO]

82. PC (1-18:0, 2-16:1) diacylglycerol (1-16:0, 2-16:1) acyltransferase, ER membrane (No1) (r_2950No1)
   diglyceride (1-16:0, 2-16:1) [endoplasmic reticulum membrane] + phosphatidylcholine (1-18:0, 2-16:1) [endoplasmic reticulum membrane] + 0.080221 prot_O94680 [cytoplasm] => triglyceride (1-16:0, 2-16:1, 3-16:1) [endoplasmic reticulum membrane] + 1-acylglycerophosphocholine (18:0) [endoplasmic reticulum membrane]
   Genes: LRO1 [PDAT_SCHPO]

83. PC (1-18:0, 2-18:1) diacylglycerol (1-16:0, 2-16:1) acyltransferase, ER membrane (reversible) (No1) (r_2954_REVNo1)
   triglyceride (1-16:0, 2-16:1, 3-18:1) [endoplasmic reticulum membrane] + 1-acylglycerophosphocholine (18:0) [endoplasmic reticulum membrane] + 0.080221 prot_O94680 [cytoplasm] => diglyceride (1-16:0, 2-16:1) [endoplasmic reticulum membrane] + phosphatidylcholine (1-18:0, 2-18:1) [endoplasmic reticulum membrane]
   Genes: LRO1 [PDAT_SCHPO]

84. PC (1-18:1, 2-16:1) diacylglycerol (1-16:0, 2-16:1) acyltransferase, ER membrane (No1) (r_2951No1)
   diglyceride (1-16:0, 2-16:1) [endoplasmic reticulum membrane] + phosphatidylcholine (1-18:1, 2-16:1) [endoplasmic reticulum membrane] + 0.080221 prot_O94680 [cytoplasm] => triglyceride (1-16:0, 2-16:1, 3-16:1) [endoplasmic reticulum membrane] + 1-acylglycerophosphocholine (18:1) [endoplasmic reticulum membrane]
   Genes: LRO1 [PDAT_SCHPO]

85. PC (1-18:1, 2-18:1) diacylglycerol (1-16:0, 2-16:1) acyltransferase, ER membrane (reversible) (No1) (r_2955_REVNo1)
   triglyceride (1-16:0, 2-16:1, 3-18:1) [endoplasmic reticulum membrane] + 1-acylglycerophosphocholine (18:1) [endoplasmic reticulum membrane] + 0.080221 prot_O94680 [cytoplasm] => diglyceride (1-16:0, 2-16:1) [endoplasmic reticulum membrane] + phosphatidylcholine (1-18:1, 2-18:1) [endoplasmic reticulum membrane]
   Genes: LRO1 [PDAT_SCHPO]

86. PC (1-16:0, 2-18:1) diacylglycerol (1-16:0, 2-16:1) acyltransferase, ER membrane (No1) (r_2952No1)
   diglyceride (1-16:0, 2-16:1) [endoplasmic reticulum membrane] + phosphatidylcholine (1-16:0, 2-18:1) [endoplasmic reticulum membrane] + 0.080221 prot_O94680 [cytoplasm] => triglyceride (1-16:0, 2-16:1, 3-18:1) [endoplasmic reticulum membrane] + 1-acylglycerophosphocholine (16:0) [endoplasmic reticulum membrane]
   Genes: LRO1 [PDAT_SCHPO]

87. PC (1-16:1, 2-18:1) diacylglycerol (1-16:0, 2-16:1) acyltransferase, ER membrane (reversible) (No1) (r_2953_REVNo1)
   triglyceride (1-16:0, 2-16:1, 3-18:1) [endoplasmic reticulum membrane] + 1-acylglycerophosphocholine (16:1) [endoplasmic reticulum membrane] + 0.080221 prot_O94680 [cytoplasm] => diglyceride (1-16:0, 2-16:1) [endoplasmic reticulum membrane] + phosphatidylcholine (1-16:1, 2-18:1) [endoplasmic reticulum membrane]
   Genes: LRO1 [PDAT_SCHPO]

88. PC (1-16:1, 2-18:1) diacylglycerol (1-16:0, 2-16:1) acyltransferase, ER membrane (No1) (r_2953No1)
   diglyceride (1-16:0, 2-16:1) [endoplasmic reticulum membrane] + phosphatidylcholine (1-16:1, 2-18:1) [endoplasmic reticulum membrane] + 0.080221 prot_O94680 [cytoplasm] => triglyceride (1-16:0, 2-16:1, 3-18:1) [endoplasmic reticulum membrane] + 1-acylglycerophosphocholine (16:1) [endoplasmic reticulum membrane]
   Genes: LRO1 [PDAT_SCHPO]

89. PC (1-16:1, 2-16:1) diacylglycerol (1-16:1, 2-16:1) acyltransferase, ER membrane (reversible) (No1) (r_2957_REVNo1)
   triglyceride (1-16:1, 2-16:1, 3-16:1) [endoplasmic reticulum membrane] + 1-acylglycerophosphocholine (16:1) [endoplasmic reticulum membrane] + 0.080221 prot_O94680 [cytoplasm] => diglyceride (1-16:1, 2-16:1) [endoplasmic reticulum membrane] + phosphatidylcholine (1-16:1, 2-16:1) [endoplasmic reticulum membrane]
   Genes: LRO1 [PDAT_SCHPO]

90. diacylglycerol acyltransferase (1-16:1, 2-16:1, 3-16:0), ER membrane (arm) (arm_r_2370)
   palmitoyl-CoA + diglyceride (1-16:1, 2-16:1) => pmet_r_2370  (endoplasmic reticulum membrane)
   Genes: ARE1 [YCR048W] or ARE2 [AREH1_SCHPO] or DGA1 [DGAT2_SCHPO]

91. diacylglycerol acyltransferase (1-16:1, 2-16:1, 3-16:0), ER membrane (No1) (r_2370No1)
   2.69e-08 prot_Q10269 [cytoplasm] + pmet_r_2370 [endoplasmic reticulum membrane] => coenzyme A [endoplasmic reticulum membrane] + triglyceride (1-16:1, 2-16:1, 3-16:0) [endoplasmic reticulum membrane]
   Genes: ARE2 [AREH1_SCHPO]

92. diacylglycerol acyltransferase (1-16:1, 2-16:1, 3-16:0), ER membrane (No2) (r_2370No2)
   0.00032051 prot_O74850 [cytoplasm] + pmet_r_2370 [endoplasmic reticulum membrane] => coenzyme A [endoplasmic reticulum membrane] + triglyceride (1-16:1, 2-16:1, 3-16:0) [endoplasmic reticulum membrane]
   Genes: DGA1 [DGAT2_SCHPO]

93. diacylglycerol acyltransferase (1-16:1, 2-16:1, 3-16:1), ER membrane (arm) (arm_r_2378)
   palmitoleoyl-CoA(4-) + diglyceride (1-16:1, 2-16:1) => pmet_r_2378  (endoplasmic reticulum membrane)
   Genes: ARE1 [YCR048W] or ARE2 [AREH1_SCHPO] or DGA1 [DGAT2_SCHPO]

94. diacylglycerol acyltransferase (1-16:1, 2-16:1, 3-16:1), ER membrane (No1) (r_2378No1)
   2.69e-08 prot_Q10269 [cytoplasm] + pmet_r_2378 [endoplasmic reticulum membrane] => coenzyme A [endoplasmic reticulum membrane] + triglyceride (1-16:1, 2-16:1, 3-16:1) [endoplasmic reticulum membrane]
   Genes: ARE2 [AREH1_SCHPO]

95. PE (1-16:0, 2-16:1) diacylglycerol (1-16:1, 2-16:1) acyltransferase, ER membrane (reversible) (No1) (r_2892_REVNo1)
   triglyceride (1-16:1, 2-16:1, 3-16:1) [endoplasmic reticulum membrane] + 1-acylglycerophosphoethanolamine (16:0) [endoplasmic reticulum membrane] + 0.080221 prot_O94680 [cytoplasm] => diglyceride (1-16:1, 2-16:1) [endoplasmic reticulum membrane] + phosphatidylethanolamine (1-16:0, 2-16:1) [endoplasmic reticulum membrane]
   Genes: LRO1 [PDAT_SCHPO]

96. diacylglycerol acyltransferase (1-16:1, 2-16:1, 3-18:0), ER membrane (arm) (arm_r_2386)
   stearoyl-CoA + diglyceride (1-16:1, 2-16:1) => pmet_r_2386  (endoplasmic reticulum membrane)
   Genes: ARE1 [YCR048W] or ARE2 [AREH1_SCHPO] or DGA1 [DGAT2_SCHPO]

97. diacylglycerol acyltransferase (1-16:1, 2-16:1, 3-18:0), ER membrane (No1) (r_2386No1)
   2.69e-08 prot_Q10269 [cytoplasm] + pmet_r_2386 [endoplasmic reticulum membrane] => coenzyme A [endoplasmic reticulum membrane] + triglyceride (1-16:1, 2-16:1, 3-18:0) [endoplasmic reticulum membrane]
   Genes: ARE2 [AREH1_SCHPO]

98. diacylglycerol acyltransferase (1-16:1, 2-16:1, 3-18:0), ER membrane (No2) (r_2386No2)
   0.00032051 prot_O74850 [cytoplasm] + pmet_r_2386 [endoplasmic reticulum membrane] => coenzyme A [endoplasmic reticulum membrane] + triglyceride (1-16:1, 2-16:1, 3-18:0) [endoplasmic reticulum membrane]
   Genes: DGA1 [DGAT2_SCHPO]

99. diacylglycerol acyltransferase (1-16:1, 2-16:1, 3-18:1), ER membrane (arm) (arm_r_2394)
   oleoyl-CoA + diglyceride (1-16:1, 2-16:1) => pmet_r_2394  (endoplasmic reticulum membrane)
   Genes: ARE1 [YCR048W] or ARE2 [AREH1_SCHPO] or DGA1 [DGAT2_SCHPO]

100. diacylglycerol acyltransferase (1-16:1, 2-16:1, 3-18:1), ER membrane (No1) (r_2394No1)
   2.69e-08 prot_Q10269 [cytoplasm] + pmet_r_2394 [endoplasmic reticulum membrane] => coenzyme A [endoplasmic reticulum membrane] + triglyceride (1-16:1, 2-16:1, 3-18:1) [endoplasmic reticulum membrane]
   Genes: ARE2 [AREH1_SCHPO]